Solute transport > channels > anion channel (QUAC/ALMT)
Vaccinium macrocarpon, MapMan bin assignment (PLAZA 5.0)

Identifier: 24.3.11
Parent bin: Solute transport > channels

Genes assigned to this bin (11):
vmacro00341 vmacro04287 vmacro06484 vmacro07478 vmacro10544 vmacro11417 vmacro11518 vmacro12658 vmacro13559 vmacro14927 vmacro17665
